Organism: Alkalicoccobacillus porphyridii. Proteins placed by automatic annotation (unreviewed entries).

Sub-pathway: UMP from uracil
Step 1 of 1: uracil phosphoribosyltransferase (EC 2.4.2.9). Genes: upp (FN960_19775, A0A553ZTL8)
  UMP + diphosphate = 5-phospho-alpha-D-ribose 1-diphosphate + uracil [RHEA:13017]

Sub-pathway: UMP from uridine
Step 1 of 1: uridine/cytidine kinase (EC 2.7.1.48). Genes: udk (FN960_14300, A0A553ZW05)
  cytidine + ATP = CMP + ADP + H(+) [RHEA:24674]
  uridine + ATP = UMP + ADP + H(+) [RHEA:16825]

Pathway: UMP biosynthesis via salvage pathway (pyrimidine metabolism) in Alkalicoccobacillus porphyridii.
